Organism: Microthlaspi erraticum. Proteins placed by automatic annotation (unreviewed entries).

Member: phosphatidyl-N-methylethanolamine N-methyltransferase (EC 2.1.1.71). Genes: MERR_LOCUS7258 (A0A6D2I1I7)
  a 1,2-diacyl-sn-glycero-3-phospho-N,N-dimethylethanolamine + S-adenosyl-L-methionine = a 1,2-diacyl-sn-glycero-3-phosphocholine + S-adenosyl-L-homocysteine + H(+) [RHEA:32739]
  a 1,2-diacyl-sn-glycero-3-phospho-N-methylethanolamine + S-adenosyl-L-methionine = a 1,2-diacyl-sn-glycero-3-phospho-N,N-dimethylethanolamine + S-adenosyl-L-homocysteine + H(+) [RHEA:32735]
Other members. Genes: MERR_LOCUS19433 (A0A6D2IY74)

Pathway: phosphatidylcholine biosynthesis (phospholipid metabolism) in Microthlaspi erraticum.
